Organism: Streptomyces sporangiiformans. Proteins placed by automatic annotation (unreviewed entries).

Sub-pathway: L-leucine from 3-methyl-2-oxobutanoate
Step 1 of 4: 2-isopropylmalate synthase (EC 2.3.3.13). Genes: leuA (FGD71_044835, A0A505CZV1)
  3-methyl-2-oxobutanoate + acetyl-CoA + H2O = (2S)-2-isopropylmalate + CoA + H(+) [RHEA:21524]
Step 2 of 4: 3-isopropylmalate dehydratase (EC 4.2.1.33). Genes: leuC (FGD71_007380, A0A505DNQ6), leuD (FGD71_007375, A0A505DNQ7)
  (2R,3S)-3-isopropylmalate = (2S)-2-isopropylmalate [RHEA:32287]
Step 3 of 4: 3-isopropylmalate dehydrogenase (EC 1.1.1.85). Genes: leuB (FGD71_015760, A0A505DA18)
  (2R,3S)-3-isopropylmalate + NAD(+) = 4-methyl-2-oxopentanoate + CO2 + NADH [RHEA:32271]
Step 4 of 4: branched-chain-amino-acid transaminase (EC 2.6.1.42). Genes: FGD71_015755 (A0A505DFC3)
  L-isoleucine + 2-oxoglutarate = (S)-3-methyl-2-oxopentanoate + L-glutamate [RHEA:24801]
  L-valine + 2-oxoglutarate = 3-methyl-2-oxobutanoate + L-glutamate [RHEA:24813]
  L-leucine + 2-oxoglutarate = 4-methyl-2-oxopentanoate + L-glutamate [RHEA:18321]

Pathway: L-leucine biosynthesis (amino-acid biosynthesis) in Streptomyces sporangiiformans.
